Organism: Zea mays Tzi8
Source: MaizeGDB_E2P2_Tzi8 E2P2 pathway table (computationally predicted pathway/genome database)

Reactions in order:
1. NAD(P)H + 2-oxoglutarate + ammonium + H+ <=> NAD(P)+ + H2O + L-glutamate (EC 1.4.1.3)
   enzyme: glutamate dehydrogenase [NAD(P)(+)], encoded by Zm00042ab061990, Zm00042ab448690

Genes (2): Zm00042ab061990, Zm00042ab448690

This is the pathway L-glutamate biosynthesis II

Identifier: GLUTAMATE-SYN2-PWY
Pathway class: L-glutamate Biosynthesis
Evidence in the reference record: computational

Summary (from the reference record of this pathway):
Summary from MetaCyc: Glutamate is biosynthesized in the mitochondrion from the tricarboxylic acid (TCA) cycle intermediate α-ketoglutarate. As shown in this pathway, glutamate dehydrogenase NAD(P)+ produces glutamate by reductive amination of α-ketoglutarate with ammonia. Glutamate is a precursor of proline, ornithine, arginine and glutamine. Other reactions of glutamate biosynthesis are also found. In bacteria, glutamate dehydrogenase and glutamate synthase are both involved in ammonia assimilation. Glutamate synthase (NADPH) (see pathway glutamate biosynthesis I) is widespread in bacteria and is utilized at low concentrations of ammonia. Glutamate dehydrogenase (NADP+) (see pathway glutamate biosynthesis III) does not appear to operate when ammonia is scarce. In fungi and plants, glutamate synthase (NADH) is also involved in ammonia assimilation (see pathway glutamate biosynthesis IV). Plants and cyanobacteria [PMID 10898944] can use a ferredoxin-dependent glutamate synthase (see pathway glutamate biosynthesis V).
